# External stimuli response > pathogen > effector-triggered immunity (ETI) network > RIN4-RPM1 immune signalling > RIN4-protein kinase (RIPK)

Organism: Carica papaya
Source: MapMan bin assignment (PLAZA 5.0)

Genes assigned to this bin (1):
- Cpa.g.sc578.1

Identifier: 26.9.2.2.3
Parent bin: External stimuli response > pathogen > effector-triggered immunity (ETI) network > RIN4-RPM1 immune signalling
